Organism: Hyphomonas oceanitis SCH89. Proteins placed by automatic annotation (unreviewed entries).

Sub-pathway: UDP-N-acetyl-alpha-D-glucosamine from N-acetyl-alpha-D-glucosamine 1-phosphate
Step 1 of 1: UDP-N-acetylglucosamine diphosphorylase (EC 2.7.7.23); glucosamine-1-phosphate N-acetyltransferase (EC 2.3.1.157). Genes: glmU (HOC_11633, A0A059G5T7)
  N-acetyl-alpha-D-glucosamine 1-phosphate + UTP + H(+) = UDP-N-acetyl-alpha-D-glucosamine + diphosphate [RHEA:13509]
  alpha-D-glucosamine 1-phosphate + acetyl-CoA = N-acetyl-alpha-D-glucosamine 1-phosphate + CoA + H(+) [RHEA:13725]

Pathway: UDP-N-acetyl-alpha-D-glucosamine biosynthesis (nucleotide-sugar biosynthesis) in Hyphomonas oceanitis SCH89.
